Organism: Paraflavitalea soli 5GH32-13, genome GCF_003555545.1 (Bacteroidota); 1 of 1 orthologous groups of one pathway present.

- Eda, 2-keto-3-deoxy-6-phosphogluconate aldolase (COG0800; EC 4.1.2.14): D3H65_RS17400 (WP_119051523.1, 217 aa)

Pathway or system: Entner-Doudoroff pathway.
